Carbapenem biosynthesis - Desulfosporosinus meridiei
KEGG pathway dmi00332
Organism: Desulfosporosinus meridiei (Prokaryotes > Bacteria > Clostridia > Desulfosporosinus)
Derived from the reference map by orthology, which does not show that the pathway is active here.
Class: Metabolism > Biosynthesis of other secondary metabolites

## Reactions
- L-Glutamate => L-Glutamyl 5-phosphate. ATP + L-Glutamate <=> ADP + L-Glutamyl 5-phosphate (R00239, EC 2.7.2.11). Catalysed by glutamate 5-kinase: Desmer_2790.
- L-Glutamyl 5-phosphate => L-Glutamate 5-semialdehyde. L-Glutamate 5-semialdehyde + Orthophosphate + NADP+ <=> L-Glutamyl 5-phosphate + NADPH + H+ (R03313, EC 1.2.1.41). Catalysed by glutamate-5-semialdehyde dehydrogenase: Desmer_2789.
